Organism: Urocitellus parryii. Proteins placed by automatic annotation (unreviewed entries).

Member: prostaglandin-E synthase (EC 5.3.99.3). Genes: PTGES2 (A0A8D2HLX7)
  prostaglandin H2 = prostaglandin E2 [RHEA:12893]
  prostaglandin H2 = (12S)-hydroxy-(5Z,8E,10E)-heptadecatrienoate + malonaldehyde [RHEA:48644]
Member: prostaglandin-endoperoxide synthase (EC 1.14.99.1). Genes: PTGS1 (A0A8D2KG17)
  (5Z,8Z,11Z,14Z)-eicosatetraenoate + AH2 + 2 O2 = prostaglandin H2 + A + H2O [RHEA:23728]
  (9Z,12Z)-octadecadienoate + AH2 + O2 = (13S)-hydroxy-(9Z,11E)-octadecadienoate + A + H2O [RHEA:75451]
  (9Z,12Z)-octadecadienoate + AH2 + O2 = (13R)-hydroxy-(9Z,11E)-octadecadienoate + A + H2O [RHEA:75455]
  (9Z,12Z)-octadecadienoate + AH2 + O2 = (9R)-hydroxy-(10E,12Z)-octadecadienoate + A + H2O [RHEA:75447]
  (9Z,12Z)-octadecadienoate + AH2 + O2 = (9S)-hydroxy-(10E,12Z)-octadecadienoate + A + H2O [RHEA:75459]
  prostaglandin G2 + AH2 = prostaglandin H2 + A + H2O [RHEA:42600]
  (5Z,8Z,11Z,14Z)-eicosatetraenoate + 2 O2 = prostaglandin G2 [RHEA:42596]
Member: prostaglandin-endoperoxide synthase (EC 1.14.99.1). Genes: PTGS2 (A0A8D2GTB0)
  (9Z,12Z)-octadecadienoate + AH2 + O2 = (13S)-hydroxy-(9Z,11E)-octadecadienoate + A + H2O [RHEA:75451]
  (9Z,12Z)-octadecadienoate + AH2 + O2 = (13R)-hydroxy-(9Z,11E)-octadecadienoate + A + H2O [RHEA:75455]
  (5Z,8Z,11Z,14Z)-eicosatetraenoate + AH2 + 2 O2 = prostaglandin H2 + A + H2O [RHEA:23728]
  (9Z,12Z)-octadecadienoate + AH2 + O2 = (9R)-hydroxy-(10E,12Z)-octadecadienoate + A + H2O [RHEA:75447]
  (9Z,12Z)-octadecadienoate + AH2 + O2 = (9S)-hydroxy-(10E,12Z)-octadecadienoate + A + H2O [RHEA:75459]
  (5Z,8Z,11Z,14Z)-eicosatetraenoate + 2 O2 = prostaglandin G2 [RHEA:42596]
  prostaglandin G2 + AH2 = prostaglandin H2 + A + H2O [RHEA:42600]
  (8Z,11Z,14Z)-eicosatrienoate + 2 O2 = prostaglandin G1 [RHEA:50424]
  (5Z,8Z,11Z,14Z,17Z)-eicosapentaenoate + AH2 + O2 = (18R)-hydroxy-(5Z,8Z,11Z,14Z,16E)-eicosapentaenoate + A + H2O [RHEA:48836]
  (7Z,10Z,13Z,16Z,19Z)-docosapentaenoate + AH2 + O2 = 13R-hydroxy-(7Z,10Z,14E,16Z,19Z)-docosapentaenoate + A + H2O [RHEA:48852]
  (5Z,8Z,11Z,14Z)-eicosatetraenoate + O2 = 11R-hydroperoxy-(5Z,8Z,12E,14Z)-eicosatetraenoate [RHEA:42280]
  (4Z,7Z,10Z,13Z,16Z,19Z)-docosahexaenoate + AH2 + O2 = 17R-hydroxy-(4Z,7Z,10Z,13Z,15E,19Z)-docosahexaenoate + A + H2O [RHEA:48816]
  (5S)-hydroxy-(6E,8Z,11Z,14Z)-eicosatetraenoate + AH2 + O2 = (5S,11R)-dihydroxy-(6E,8Z,12E,14Z)-eicosatetraenoate + A + H2O [RHEA:48804]
  (5Z,8Z,11Z,14Z,17Z)-eicosapentaenoate + AH2 + O2 = (15S)-hydroxy-(5Z,8Z,11Z,13E,17Z)-eicosapentaenoate + A + H2O [RHEA:50196]
  2-(5Z,8Z,11Z,14Z)-eicosatetraenoyl-sn-glycero-3-phosphocholine + 2 O2 = 2-(prostaglandin G2)-sn-glycero-3-phosphocholine [RHEA:54212]
  2-(5Z,8Z,11Z,14Z-eicosatetraenoyl)-glycerol + 2 O2 = 2-glyceryl-prostaglandin G2 [RHEA:45288]
  (5Z,8Z,11Z,14Z)-eicosatetraenoate + AH2 + O2 = (15R)-hydroxy-(5Z,8Z,11Z,13E)-eicosatetraenoate + A + H2O [RHEA:50856]
  2-(prostaglandin G2)-sn-glycero-3-phosphoethanolamine + AH2 = 2-(prostaglandin H2)-sn-glycero-3-phosphoethanolamine + A + H2O [RHEA:54208]
  2-(prostaglandin G2)-sn-glycero-3-phosphocholine + AH2 = 2-(prostaglandin H2)-sn-glycero-3-phosphocholine + A + H2O [RHEA:54216]
  (5Z,8Z,11Z,14Z,17Z)-eicosapentaenoate + AH2 + O2 = (18S)-hydroxy-(5Z,8Z,11Z,14Z,16E)-eicosapentaenoate + A + H2O [RHEA:50200]
  (5Z,8Z,11Z,14Z,17Z)-eicosapentaenoate + AH2 + O2 = (15R)-hydroxy-(5Z,8Z,11Z,13E,17Z)-eicosapentaenoate + A + H2O [RHEA:48840]
  prostaglandin G1 + AH2 = prostaglandin H1 + A + H2O [RHEA:50432]
  2-glyceryl-prostaglandin G2 + AH2 = 2-glyceryl-prostaglandin H2 + A + H2O [RHEA:45292]
  2-(5Z,8Z,11Z,14Z)-eicosatetraenoyl-sn-glycero-3-phosphocholine + AH2 + O2 = 2-[(15R)-hydroxy-(5Z,8Z,11Z,13E)-eicosatetraenoyl]-sn-glycero-3-phosphocholine + A + H2O [RHEA:53680]
  (4Z,7Z,10Z,13Z,16Z,19Z)-docosahexaenoate + AH2 + O2 = 13-hydroxy-(4Z,7Z,10Z,14E,16Z,19Z)-docosahexaenoate + A + H2O [RHEA:48820]
  (9Z,12Z)-octadecadienoate + AH2 + O2 = 13-hydroxy-(9Z,11E)-octadecadienoate + A + H2O [RHEA:50860]
  (5Z,8Z,11Z,14Z,17Z)-eicosapentaenoate + AH2 + O2 = (11R)-hydroxy-(5Z,8Z,12E,14Z,17Z)-eicosapentaenoate + A + H2O [RHEA:50848]
  2-(5Z,8Z,11Z,14Z)-eicosatetraenoyl-sn-glycero-3-phosphoethanolamine + 2 O2 = 2-(prostaglandin G2)-sn-glycero-3-phosphoethanolamine [RHEA:54204]
  prostaglandin G3 + AH2 = prostaglandin H3 + A + H2O [RHEA:50448]
  2-(5Z,8Z,11Z,14Z)-eicosatetraenoyl-sn-glycero-3-phosphocholine + AH2 + O2 = 2-[(15S)-hydroxy-(5Z,8Z,11Z,13E)-eicosatetraenoyl]-sn-glycero-3-phosphocholine + A + H2O [RHEA:53684]
  (9Z,12Z)-octadecadienoate + AH2 + O2 = 9-hydroxy-(10E,12Z)-octadecadienoate + A + H2O [RHEA:50864]
  (5S)-hydroxy-(6E,8Z,11Z,14Z)-eicosatetraenoate + AH2 + O2 = (5S,15S)-dihydroxy-(6E,8Z,11Z,13E)-eicosatetraenoate + A + H2O [RHEA:48808]
  2-(5Z,8Z,11Z,14Z)-eicosatetraenoyl-sn-glycero-3-phosphocholine + AH2 + O2 = 2-[(11R)-hydroxy-(5Z,8Z,12E,14Z)-eicosatetraenoyl]-sn-glycero-3-phosphocholine + A + H2O [RHEA:53676]
  (15S)-hydroperoxy-(5Z,8Z,11Z,13E)-eicosatetraenoate + AH2 = (15S)-hydroxy-(5Z,8Z,11Z,13E)-eicosatetraenoate + A + H2O [RHEA:48856]
  (5Z,8Z,11Z,14Z)-eicosatetraenoate + O2 = (15R)-hydroperoxy-(5Z,8Z,11Z,13E)-eicosatetraenoate [RHEA:42284]
  (5Z,8Z,11Z,14Z,17Z)-eicosapentaenoate + 2 O2 = prostaglandin G3 [RHEA:50444]
  (5S)-hydroxy-(6E,8Z,11Z,14Z)-eicosatetraenoate + AH2 + O2 = (5S,15R)-dihydroxy-(6E,8Z,11Z,13E)-eicosatetraenoate + A + H2O [RHEA:48812]
  (5Z,8Z,11Z,14Z)-eicosatetraenoate + AH2 + O2 = (11R)-hydroxy-(5Z,8Z,12E,14Z)-eicosatetraenoate + A + H2O [RHEA:50852]

Pathway: prostaglandin biosynthesis (lipid metabolism) in Urocitellus parryii.
